343874.12 (emmamglass/ProbioticsAndWomensHealth): Riboflavin metabolism
Organism: Empedobacter falsenii
10 reactions and 11 genes.
The model file names no subsystems; reactions are grouped by the subsystem or pathway that their identifiers have in BiGG, VMH, KEGG or MetaCyc, so a group may be only a fragment of its pathway.
The model names genes by KEGG entries, such as efal:FH779_06145. These are probably homologs, not this organism's own genes.

- 5-Amino-6--5-phosphoribitylaminouracil + NADP <=> NADPH + H+ + 5-Amino-6--5-phosphoribosylaminouracil in the cytosol. 5-Amino-6-(5-Phosphoribitylamino)Uracil:Nadp+ 1'-Oxidoreductase (EC 1.1.1.193), encoded by efal:FH779_06145.
- D-Ribulose5-phosphate => 3-4-dihydroxy-2-butanone4-phosphate + Formate + H+ in the cytosol. 3,4-Dihydroxy-2-butanone 4-phosphate synthase (EC 4.1.99.12), encoded by efal:FH779_14415 or efal:FH779_11520.
- 4--1-D-Ribitylamino-5-aminouracil + 3-4-dihydroxy-2-butanone4-phosphate => 2 H2O + Phosphate + H+ + 6-7-Dimethyl-8--1-D-ribityllumazine in the cytosol. 5-amino-6-(D-ribitylamino)uracil butanedionetransferase (EC 2.5.1.78), encoded by efal:FH779_01215.
- 2 6-7-Dimethyl-8--1-D-ribityllumazine + H+ => 4--1-D-Ribitylamino-5-aminouracil + Riboflavin in the cytosol. 6,7-Dimethyl-8-(1-D-ribityl)lumazine:6,7-dimethyl-8-(1-D-ribityl) (EC 2.5.1.9), encoded by efal:FH779_17240.
- ATP + Riboflavin <=> ADP + FMN in the cytosol. ATP:riboflavin 5'-phosphotransferase (EC 2.7.1.26), encoded by sbr:SY1_23010 or efal:FH779_16780.
- ATP + FMN => PPi + FAD in the cytosol. ATP:FMN adenylyltransferase (EC 2.7.7.2), encoded by sbr:SY1_23010 or efal:FH779_16780.
- H2O + FMN => Phosphate + H+ + Riboflavin in the cytosol. Fmn Hydrolase (EC 3.1.3.-, 3.1.3.102, 3.1.3.2), encoded by spsc:E2P86_07060 or ctu:CTU_14460.
- 3 H2O + GTP => PPi + Formate + 3 H+ + 2,5-Diamino-6-(5'-phosphoribosylamino)-4-pyrimidineone in the cytosol. GTP 7,8-8,9-dihydrolase (diphosphate-forming) (EC 3.5.4.25), encoded by efal:FH779_14415 or arn:CGK93_10245.
- 2,5-Diamino-6-(5'-phosphoribosylamino)-4-pyrimidineone + H2O + H+ => 5-Amino-6--5-phosphoribosylaminouracil + NH3 in the cytosol. 2,5-Diamino-6-hydroxy-4-(5-phosphoribosylamino)-pyrimidine 2-aminohydrolase (EC 3.5.4.26), encoded by efal:FH779_06145.
- H2O + 5-Amino-6--5-phosphoribitylaminouracil => Phosphate + 4--1-D-Ribitylamino-5-aminouracil in the cytosol. 5-amino-6-(5-phosphoribitylamino)uracil phosphatase (EC 3.1.3.-, 3.1.3.104), encoded by ctu:CTU_14460 or nmk:CHR53_11150.